Psychrobacter_glaciei_S31_bc26_testmultiplegenomes (TheMEMOLab/SalmonMicrobialGenomeAtlas_SMGA): Phenylalanine, tyrosine and tryptophan biosynthesis
Organism: Psychrobacter glaciei
19 reactions and 17 genes.
The model file names no subsystems; reactions are grouped by the subsystem or pathway that their identifiers have in BiGG, VMH, KEGG or MetaCyc, so a group may be only a fragment of its pathway.

reaction | equation | compartment | EC | gene rule | PMID
R_rxn00525: L arogenate NAD plus oxidoreductase | NAD+ + L-Arogenate => CO2 + NADH + L-Tyrosine | cytosol | 1.3.1.43, 1.3.1.79 | Psychrobacter_glaciei_S31_bc26__testmultiplegenomes.RAST.CDS.1469 | -
R_rxn01332: Phosphoenolpyruvate D erythrose 4 phosphate C 1 carboxyvinyltransferase phosphate hydrolysing 2 carboxy 2 oxoethyl forming | H2O + Phosphoenolpyruvate + D-Erythrose 4-phosphate => Phosphate + 2-Dehydro-3-deoxy-D-arabino-heptonate 7-phosphate | cytosol | 2.5.1.54, 4.1.2.15 | Psychrobacter_glaciei_S31_bc26__testmultiplegenomes.RAST.CDS.1570 | -
R_rxn02212: 2 Dehydro 3 deoxy D arabino heptonate 7 phosphate phosphate lyase cyclyzing | 2-Dehydro-3-deoxy-D-arabino-heptonate 7-phosphate => Phosphate + 3-Dehydroquinate | cytosol | 4.2.3.4 | Psychrobacter_glaciei_S31_bc26__testmultiplegenomes.RAST.CDS.214 | -
R_rxn02213: 3 Dehydroquinate hydro lyase | 3-Dehydroquinate => H2O + 3-Dehydroshikimate | cytosol | 4.2.1.10 | Psychrobacter_glaciei_S31_bc26__testmultiplegenomes.RAST.CDS.1125 | -
R_rxn01740: Shikimate NADP plus 3 oxidoreductase | NADP+ + Shikimate <=> H+ + NADPH + 3-Dehydroshikimate | cytosol | 1.1.1.25, 1.1.1.282 | Psychrobacter_glaciei_S31_bc26__testmultiplegenomes.RAST.CDS.2539 | -
R_rxn01739: ATP shikimate 3 phosphotransferase | ATP + Shikimate => H+ + ADP + Shikimate 5-phosphate | cytosol | 2.7.1.71 | Psychrobacter_glaciei_S31_bc26__testmultiplegenomes.RAST.CDS.213 | -
R_rxn02476: Phosphoenolpyruvate 3 phosphoshikimate 5 O 1 carboxyvinyl transferase | Phosphoenolpyruvate + Shikimate 5-phosphate <=> Phosphate + 5-O-(1-Carboxyvinyl)-3-phosphoshikimate | cytosol | 2.5.1.19 | Psychrobacter_glaciei_S31_bc26__testmultiplegenomes.RAST.CDS.1469 or Psychrobacter_glaciei_S31_bc26__testmultiplegenomes.RAST.CDS.1469 | -
R_rxn01255: 5 O 1 Carboxyvinyl 3 phosphoshikimate phosphate lyase chorismate forming | 5-O-(1-Carboxyvinyl)-3-phosphoshikimate => Phosphate + Chorismate | cytosol | 4.2.3.5 | Psychrobacter_glaciei_S31_bc26__testmultiplegenomes.RAST.CDS.1747 | -
R_rxn00726: chorismate pyruvate lyase amino accepting anthranilate forming | Ammonium + Chorismate => H2O + H+ + Pyruvate + Anthranilate | cytosol | 4.1.3.27 | (Psychrobacter_glaciei_S31_bc26__testmultiplegenomes.RAST.CDS.498 or Psychrobacter_glaciei_S31_bc26__testmultiplegenomes.RAST.CDS.2206) and (Psychrobacter_glaciei_S31_bc26__testmultiplegenomes.RAST.CDS.497 or Psychrobacter_glaciei_S31_bc26__testmultiplegenomes.RAST.CDS.1161) | -
R_rxn00791: N 5 Phospho D ribosylanthranilate pyrophosphate phosphoribosyl transferase | 5-Phospho-alpha-D-ribose 1-diphosphate + Anthranilate => H+ + Diphosphate + N-(5-Phospho-D-ribosyl)anthranilate | cytosol | 2.4.2.18 | Psychrobacter_glaciei_S31_bc26__testmultiplegenomes.RAST.CDS.1160 | -
R_rxn02508: N 5 Phospho beta D ribosylanthranilate ketol isomerase | N-(5-Phospho-D-ribosyl)anthranilate <=> 1-(2-Carboxyphenylamino)-1-deoxy-D-ribulose 5-phosphate | cytosol | 5.3.1.24 | Psychrobacter_glaciei_S31_bc26__testmultiplegenomes.RAST.CDS.2142 | -
R_rxn02507: 1 2 Carboxyphenylamino 1 deoxy D ribulose 5 phosphate carboxy lyasecyclizing | H+ + 1-(2-Carboxyphenylamino)-1-deoxy-D-ribulose 5-phosphate => H2O + CO2 + C'-(3-Indolyl)-glycerol 3-phosphate | cytosol | 4.1.1.48 | Psychrobacter_glaciei_S31_bc26__testmultiplegenomes.RAST.CDS.1159 | -
R_rxn01682: 1S 2R 1 C indol 3 ylglycerol 3 phosphate D glyceraldehyde 3 phosphate lyase | C'-(3-Indolyl)-glycerol 3-phosphate <=> Indole + Glyceraldehyde 3-phosphate | cytosol | 4.1.2.8, 4.2.1.20 | Psychrobacter_glaciei_S31_bc26__testmultiplegenomes.RAST.CDS.2139 and Psychrobacter_glaciei_S31_bc26__testmultiplegenomes.RAST.CDS.2141 | -
R_rxn00474: L serine hydro lyase adding indole L tryptophan forming | L-Serine + Indole => H2O + L-Tryptophan | cytosol | 4.2.1.122, 4.2.1.20 | Psychrobacter_glaciei_S31_bc26__testmultiplegenomes.RAST.CDS.2139 and Psychrobacter_glaciei_S31_bc26__testmultiplegenomes.RAST.CDS.2141 | -
R_rxn00727: Chorismate pyruvate lyase amino accepting | L-Glutamine + Chorismate => H+ + Pyruvate + L-Glutamate + Anthranilate | cytosol | 4.1.3.27 | (Psychrobacter_glaciei_S31_bc26__testmultiplegenomes.RAST.CDS.2206 or Psychrobacter_glaciei_S31_bc26__testmultiplegenomes.RAST.CDS.498) and (Psychrobacter_glaciei_S31_bc26__testmultiplegenomes.RAST.CDS.1161 or Psychrobacter_glaciei_S31_bc26__testmultiplegenomes.RAST.CDS.497) | -
R_rxn01256: Chorismate pyruvatemutase | Chorismate => Prephenate | cytosol | 5.4.99.5 | Psychrobacter_glaciei_S31_bc26__testmultiplegenomes.RAST.CDS.1471 or Psychrobacter_glaciei_S31_bc26__testmultiplegenomes.RAST.CDS.1471 | -
R_rxn01000: prephenate hydro lyase decarboxylating phenylpyruvate forming | H+ + Prephenate => H2O + CO2 + Phenylpyruvate | cytosol | 4.2.1.51, 4.2.1.91 | Psychrobacter_glaciei_S31_bc26__testmultiplegenomes.RAST.CDS.1471 or Psychrobacter_glaciei_S31_bc26__testmultiplegenomes.RAST.CDS.1471 | -
R_rxn01268: Prephenate NAD plus oxidoreductasedecarboxylating | NAD+ + Prephenate => CO2 + NADH + 3-(4-Hydroxyphenyl)pyruvate | cytosol | 1.3.1.12 | Psychrobacter_glaciei_S31_bc26__testmultiplegenomes.RAST.CDS.1469 or Psychrobacter_glaciei_S31_bc26__testmultiplegenomes.RAST.CDS.1469 | -
R_rxn01269: Prephenate NADP plus oxidoreductasedecarboxylating | NADP+ + Prephenate => CO2 + NADPH + 3-(4-Hydroxyphenyl)pyruvate | cytosol | 1.3.1.13 | Psychrobacter_glaciei_S31_bc26__testmultiplegenomes.RAST.CDS.1469 | -

Genes: Psychrobacter_glaciei_S31_bc26__testmultiplegenomes.RAST.CDS.2139, Psychrobacter_glaciei_S31_bc26__testmultiplegenomes.RAST.CDS.2141, Psychrobacter_glaciei_S31_bc26__testmultiplegenomes.RAST.CDS.1469, Psychrobacter_glaciei_S31_bc26__testmultiplegenomes.RAST.CDS.498, Psychrobacter_glaciei_S31_bc26__testmultiplegenomes.RAST.CDS.2206, Psychrobacter_glaciei_S31_bc26__testmultiplegenomes.RAST.CDS.497, Psychrobacter_glaciei_S31_bc26__testmultiplegenomes.RAST.CDS.1161, Psychrobacter_glaciei_S31_bc26__testmultiplegenomes.RAST.CDS.1160, Psychrobacter_glaciei_S31_bc26__testmultiplegenomes.RAST.CDS.1471, Psychrobacter_glaciei_S31_bc26__testmultiplegenomes.RAST.CDS.1747, Psychrobacter_glaciei_S31_bc26__testmultiplegenomes.RAST.CDS.1570, Psychrobacter_glaciei_S31_bc26__testmultiplegenomes.RAST.CDS.213, Psychrobacter_glaciei_S31_bc26__testmultiplegenomes.RAST.CDS.2539, Psychrobacter_glaciei_S31_bc26__testmultiplegenomes.RAST.CDS.214, Psychrobacter_glaciei_S31_bc26__testmultiplegenomes.RAST.CDS.1125, Psychrobacter_glaciei_S31_bc26__testmultiplegenomes.RAST.CDS.1159, Psychrobacter_glaciei_S31_bc26__testmultiplegenomes.RAST.CDS.2142